Organism: Pseudorhodoplanes sinuspersici. Proteins placed by automatic annotation (unreviewed entries).

Sub-pathway: N-formimidoyl-L-glutamate from L-histidine
Step 1 of 3: histidine ammonia-lyase (EC 4.3.1.3). Genes: hutH (CAK95_06085, A0A1W6ZN40)
  L-histidine = trans-urocanate + NH4(+) [RHEA:21232]
Step 2 of 3: urocanate hydratase (EC 4.2.1.49). Genes: CAK95_01175 (A0A1W6ZKD3), hutU (CAK95_06090, A0A1W6ZMT1)
  4-imidazolone-5-propanoate = trans-urocanate + H2O [RHEA:13101]
Step 3 of 3: imidazolonepropionase (EC 3.5.2.7). Genes: hutI (CAK95_06080, A0A1W6ZPG9)
  4-imidazolone-5-propanoate + H2O = N-formimidoyl-L-glutamate [RHEA:23660]

Pathway: L-histidine degradation into L-glutamate (amino-acid degradation) in Pseudorhodoplanes sinuspersici.
